Carbon fixation in photosynthetic organisms - Microvirga terrae
KEGG pathway mtez00710
Organism: Microvirga terrae (Prokaryotes > Bacteria > Alphaproteobacteria > Microvirga)
Derived from the reference map by orthology, which does not show that the pathway is active here.
Only part of this genome's gene assignments is listed here.
Class: Metabolism > Energy metabolism

CAM (Crassulacean acid metabolism), dark (module M00168, complete in this genome)
1) Phosphoenolpyruvate + CO2 => Oxaloacetate. Orthophosphate + Oxaloacetate <=> H2O + Phosphoenolpyruvate + CO2 (R00345, EC 4.1.1.31). Catalysed by phosphoenolpyruvate carboxylase: ppc (HPT29_003430).
2) Oxaloacetate => (S)-Malate. (S)-Malate + NAD+ <=> Oxaloacetate + NADH + H+ (R00342, EC 1.1.1.37). Catalysed by malate dehydrogenase: mdh (HPT29_002340).

CAM (Crassulacean acid metabolism), light (module M00169, complete in this genome)
1) (S)-Malate <=> Pyruvate + CO2. (S)-Malate + NADP+ <=> Pyruvate + CO2 + NADPH + H+ (R00216, EC 1.1.1.40). Catalysed by malate dehydrogenase (oxaloacetate-decarboxylating)(NADP+): HPT29_005365, HPT29_015255, HPT29_027280.
2) Pyruvate => Phosphoenolpyruvate. ATP + Pyruvate + Orthophosphate <=> AMP + Phosphoenolpyruvate + Diphosphate (R00206, EC 2.7.9.1). Catalysed by pyruvate, orthophosphate dikinase: ppdK (HPT29_019075).

Reductive pentose phosphate cycle (Calvin cycle) (module M00165, partly present)
1) CO2 + D-Ribulose 1,5-bisphosphate => 3-Phospho-D-glycerate. Reaction R00024.
2) 3-Phospho-D-glycerate => 3-Phospho-D-glyceroyl phosphate. ATP + 3-Phospho-D-glycerate <=> ADP + 3-Phospho-D-glyceroyl phosphate (R01512, EC 2.7.2.3). Catalysed by phosphoglycerate kinase: HPT29_021795.
3) 3-Phospho-D-glyceroyl phosphate => D-Glyceraldehyde 3-phosphate. D-Glyceraldehyde 3-phosphate + Orthophosphate + NAD+ <=> 3-Phospho-D-glyceroyl phosphate + NADH + H+ (R01061, EC 1.2.1.12). Catalysed by glyceraldehyde 3-phosphate dehydrogenase (phosphorylating): gap (HPT29_021790).
4) D-Glyceraldehyde 3-phosphate <=> Glycerone phosphate (R01015, EC 5.3.1.1). Catalysed by triosephosphate isomerase (TIM): tpiA (HPT29_012905).
5) D-Glyceraldehyde 3-phosphate + Glycerone phosphate => D-Fructose 1,6-bisphosphate. D-Fructose 1,6-bisphosphate <=> Glycerone phosphate + D-Glyceraldehyde 3-phosphate (R01068, EC 4.1.2.13). Catalysed by fructose-bisphosphate aldolase, class II: fba (HPT29_021800).
6) D-Fructose 1,6-bisphosphate => D-Fructose 6-phosphate. D-Fructose 1,6-bisphosphate + H2O <=> D-Fructose 6-phosphate + Orthophosphate (R00762, EC 3.1.3.11). Catalysed by fructose-1,6-bisphosphatase II / sedoheptulose-1,7-bisphosphatase: glpX (HPT29_014250).
7) D-Fructose 6-phosphate + D-Glyceraldehyde 3-phosphate <=> D-Erythrose 4-phosphate + D-Xylulose 5-phosphate (R01067, EC 2.2.1.1). Catalysed by transketolase: HPT29_011380, HPT29_011385, tkt (HPT29_021785).
8) D-Erythrose 4-phosphate + Glycerone phosphate => Sedoheptulose 1,7-bisphosphate. Sedoheptulose 1,7-bisphosphate <=> Glycerone phosphate + D-Erythrose 4-phosphate (R01829, EC 4.1.2.13). Catalysed by fructose-bisphosphate aldolase, class II: fba.
9) From the product of step 7: D-Erythrose 4-phosphate + D-Fructose 6-phosphate => Sedoheptulose 7-phosphate + D-Glyceraldehyde 3-phosphate. Sedoheptulose 7-phosphate + D-Glyceraldehyde 3-phosphate <=> D-Erythrose 4-phosphate + D-Fructose 6-phosphate (R08575, EC 2.2.1.2). Catalysed by transaldolase: tal (HPT29_023935).
10) From the product of step 8: Sedoheptulose 1,7-bisphosphate => Sedoheptulose 7-phosphate. Sedoheptulose 1,7-bisphosphate + H2O <=> Sedoheptulose 7-phosphate + Orthophosphate (R01845, EC 3.1.3.11, 3.1.3.37). Catalysed by fructose-1,6-bisphosphatase II / sedoheptulose-1,7-bisphosphatase: glpX.
11) Sedoheptulose 7-phosphate + D-Glyceraldehyde 3-phosphate <=> D-Ribose 5-phosphate + D-Xylulose 5-phosphate (R01641, EC 2.2.1.1). Catalysed by transketolase: HPT29_011380, HPT29_011385, tkt.
12) D-Ribose 5-phosphate <=> D-Ribulose 5-phosphate (R01056, EC 5.3.1.6). Catalysed by ribose 5-phosphate isomerase A: rpiA (HPT29_016905); ribose 5-phosphate isomerase B: rpiB (HPT29_025085).
13) From the product of step 11: D-Xylulose 5-phosphate => D-Ribulose 5-phosphate. D-Ribulose 5-phosphate <=> D-Xylulose 5-phosphate (R01529, EC 5.1.3.1). Catalysed by ribulose-phosphate 3-epimerase: rpe (HPT29_008720).
14) D-Ribulose 5-phosphate => D-Ribulose 1,5-bisphosphate. Reaction R01523.

Further reactions
  Oxaloacetate => Phosphoenolpyruvate. ATP + Oxaloacetate <=> ADP + Phosphoenolpyruvate + CO2 (R00341, EC 4.1.1.49). Catalysed by phosphoenolpyruvate carboxykinase (ATP): HPT29_024515.

Modules complete in this genome
  CAM (Crassulacean acid metabolism), dark (M00168)
  CAM (Crassulacean acid metabolism), light (M00169)
